L-methionine biosynthesis via de novo pathway in Methanococcus maripaludis S2

Class: Amino-acid biosynthesis. Proteins placed by automatic annotation (unreviewed entries).

Sub-pathway: L-homoserine from L-aspartate
Step 1 of 3: aspartate kinase (EC 2.7.2.4). Genes: lysC (MMP1017, Q6LYH4)
  L-aspartate + ATP = 4-phospho-L-aspartate + ADP [RHEA:23776]
Step 2 of 3: aspartate-semialdehyde dehydrogenase (EC 1.2.1.11). Genes: asd (MMP1391, Q6LXG0)
  L-aspartate 4-semialdehyde + phosphate + NADP(+) = 4-phospho-L-aspartate + NADPH + H(+) [RHEA:24284]

Not placed at a step:
Other members. Genes: hom (MMP1702, Q6LWK7)
